# DNA damage response > base excision repair (BER) > apurinic/apyrimidinic (AP) endonuclease activities

Organism: Oryza sativa Kitaake
Source: MapMan bin assignment (PLAZA 5.0)

DNA damage response > base excision repair (BER) > apurinic/apyrimidinic (AP) endonuclease activities > AP-endonuclease (APE1) (1):
OsKitaake12g095300

DNA damage response > base excision repair (BER) > apurinic/apyrimidinic (AP) endonuclease activities > AP-endonuclease (APE2) (1):
OsKitaake09g178200

DNA damage response > base excision repair (BER) > apurinic/apyrimidinic (AP) endonuclease activities > AP-endonuclease (ARP) (2):
OsKitaake01g366200, OsKitaake01g366100

Identifier: 14.5.10
Parent bin: DNA damage response > base excision repair (BER)
Child terms with annotated genes: DNA damage response > base excision repair (BER) > apurinic/apyrimidinic (AP) endonuclease activities > AP-endonuclease (APE1) (1); DNA damage response > base excision repair (BER) > apurinic/apyrimidinic (AP) endonuclease activities > AP-endonuclease (APE2) (1); DNA damage response > base excision repair (BER) > apurinic/apyrimidinic (AP) endonuclease activities > AP-endonuclease (ARP) (2)
